Organism: Bacteroides sp. 2_1_22
Category: Metabolite Pathway / Metabolic
Propagated by homology from SMP0002073

Description:
The pathway begins with the introduction of deoxycytidine into the cytosol, either through a nupG symporter or a nupC symporter. Once inside it is deaminated when reacting with a water molecule, a hydrogen ion and a deoxycytidine deaminase resulting in the release of an ammonium and a deoxyuridine. Deoxyuridine can also be imported through a nupG symporter or a nupC symporter. Deoxyuridine can react with an ATP through a deoxyuridine kinase resulting in the release of a ADP , a hydrogen ion and a dUMP. Deoxyuridine can also react with a phosphate through a uracil phosphorylase resulting in the release of a uracil and a deoxy-alpha-D-ribose 1-phosphate. This compound in turn reacts with a thymine through a thymidine phosphorylase resulting in the release of a phosphate and a thymidine. Thymidine in turn reacts with an ATP through a thymidine kinase resulting in a release of an ADP, a hydrogen ion and a dTMP

Reactions among these elements:
1. Thymidine + Adenosine triphosphate => 5-Thymidylic acid + Adenosine diphosphate + Hydrogen Ion; enzyme: thymidine kinase
2. Deoxycytidine + Water + Hydrogen Ion => Ammonium + Deoxyuridine; enzyme: cytidine deaminase
3. Deoxyuridine + Adenosine triphosphate => dUMP + Adenosine diphosphate; enzyme: thymidine kinase

Proteins:
Histidine kinase; Nucleoside permease nupG; Thymidine kinase; Cytidine deaminase

Genes in the diagram:
HMPREF0102_04610, nupG, tdk, HMPREF0102_03792, HMPREF0102_04036

Compounds and other labels in the diagram:
5-Thymidylic acid; Adenosine diphosphate; Adenosine triphosphate; Ammonium; Deoxycytidine; Deoxyribose 1-phosphate; Deoxyuridine; Hydrogen Ion; Magnesium; Phosphate; Protein; Thymidine; Thymine; Uracil; Water

Pathway: Salvage Pathways of Pyrimidine Deoxyribonucleotides (SMP0477618)